Pathway: Homologous recombination - Tahibacter amnicola
KEGG pathway tamn03440
Organism: Tahibacter amnicola (Prokaryotes > Bacteria > other Gammaproteobacteria > Tahibacter)
The steps and any description are KEGG's general ones. This genome's genes are matched to them by orthology.
Class: Genetic Information Processing > Replication and repair

Homologous recombination (HR) is essential for the accurate repair of DNA double-strand breaks (DSBs), potentially lethal lesions. HR takes place in the late S-G2 phase of the cell cycle and involves the generation of a single-stranded region of DNA, followed by strand invasion, formation of a Holliday junction, DNA synthesis using the intact strand as a template, branch migration and resolution. It is investigated that RecA/Rad51 family proteins play a central role. The breast cancer susceptibility protein Brca2 and the RecQ helicase BLM (Bloom syndrome mutated) are tumor suppressors that maintain genome integrity, at least in part, through HR.

Genes
- recJ (N4264_16855): single-stranded-DNA-specific exonuclease RecJ [K07462; EC 3.1.-.-]
- ssb (N4264_20790): single-stranded DNA-binding protein [K03111]
- recF (N4264_01880): DNA replication/repair protein RecF [K03629]
- recO (N4264_08555): DNA repair protein RecO [K03584]
- recR (N4264_08385): recombination mediator RecR [K06187]
- recA (N4264_08185): recombinase RecA [K03553]
- polA (N4264_03305): DNA polymerase I [K02335; EC 2.7.7.7]
- ruvA (N4264_23515): Holliday junction branch migration protein RuvA [K03550]
- ruvB (N4264_23505): Holliday junction branch migration DNA helicase RuvB [K03551; EC 5.6.2.4]
- ruvC (N4264_23520): crossover junction endodeoxyribonuclease RuvC [K01159; EC 3.1.21.10]
- recG (N4264_24675): ATP-dependent DNA helicase RecG [K03655; EC 5.6.2.4]
- N4264_25335: putative DNA binding domain-containing protein [K03655; EC 5.6.2.4]
- recB (N4264_03170): exodeoxyribonuclease V subunit beta [K03582; EC 3.1.11.5]
- recC (N4264_03165): exodeoxyribonuclease V subunit gamma [K03583; EC 3.1.11.5]
- recD (N4264_03175): exodeoxyribonuclease V subunit alpha [K03581; EC 3.1.11.5]
- dnaE (N4264_18925): DNA polymerase III subunit alpha [K02337; EC 2.7.7.7]
- dnaN (N4264_01885): DNA polymerase III subunit beta [K02338; EC 2.7.7.7]
- dnaX (N4264_08375): DNA polymerase III subunit gamma/tau [K02343; EC 2.7.7.7]
- holA (N4264_09910): DNA polymerase III subunit delta [K02340; EC 2.7.7.7]
- holB (N4264_08485): DNA polymerase III subunit delta' [K02341; EC 2.7.7.7]
- dnaQ (N4264_08305): DNA polymerase III subunit epsilon [K02342; EC 2.7.7.7]
- N4264_24835: DNA polymerase III subunit chi [K02339; EC 2.7.7.7]
- N4264_05565: primosomal protein N' [K04066; EC 5.6.2.4]
